Tetrapisispora_blattae (Yeast-Species-GEMs, models): Fatty acid metabolism
Organism: Henningerozyma blattae
97 reactions and 22 genes.

1. acetyl-CoA C-acyltransferase (palmitoyl-CoA), EC 2.3.1.16
   3-oxooctadecanoyl-CoA + coenzyme A => acetyl-CoA + palmitoyl-CoA  (peroxisome)
   Genes: POT1 [I2H4D5_TETBL]

2. acyl-CoA oxidase (hexadecanoyl-CoA), EC 1.3.3.6
   oxygen + palmitoyl-CoA => hexadec-2-enoyl-CoA + hydrogen peroxide  (peroxisome)
   Genes: POX1 [I2H9C7_TETBL]

3. fatty-acid--CoA ligase (hexadecanoate), EC 6.2.1.3
   ATP + coenzyme A + palmitate <=> AMP + diphosphate + palmitoyl-CoA  (peroxisome)
   Genes: FAA2 [I2H3J1_TETBL]

4. acetyl-CoA C-acyltransferase (tetracosanoyl-CoA), EC 2.3.1.16
   3-oxohexacosanoyl-CoA + coenzyme A => acetyl-CoA + tetracosanoyl-CoA  (peroxisome)
   Genes: POT1 [I2H4D5_TETBL]

5. acyl-CoA oxidase (tetracosanoyl-CoA), EC 1.3.3.6
   oxygen + tetracosanoyl-CoA => hydrogen peroxide + trans-tetracos-2-enoyl-CoA  (peroxisome)
   Genes: POX1 [I2H9C7_TETBL]

6. acetyl-CoA C-acyltransferase (myristoyl-CoA), EC 2.3.1.16
   3-oxopalmitoyl-CoA + coenzyme A => acetyl-CoA + myristoyl-CoA  (peroxisome)
   Genes: POT1 [I2H4D5_TETBL]

7. acyl-CoA oxidase (tetradecanoyl-CoA), EC 1.3.3.6
   myristoyl-CoA + oxygen => hydrogen peroxide + trans-tetradec-2-enoyl-CoA  (peroxisome)
   Genes: POX1 [I2H9C7_TETBL]

8. fatty-acid--CoA ligase (tetradecanoate), EC 6.2.1.3
   ATP + coenzyme A + myristate <=> AMP + diphosphate + myristoyl-CoA  (peroxisome)
   Genes: FAA2 [I2H3J1_TETBL]

9. acetyl-CoA C-acetyltransferase, EC 2.3.1.9
   2 acetyl-CoA <=> acetoacetyl-CoA + coenzyme A  (cytoplasm)
   Genes: ERG10 [I2GV12_TETBL]

10. acetyl-CoA C-acetyltransferase, EC 2.3.1.9
   2 acetyl-CoA <=> acetoacetyl-CoA + coenzyme A  (mitochondrion)
   Genes: ERG10 [I2GV12_TETBL]

11. acetyl-CoA C-acyltransferase (lauroyl-CoA), EC 2.3.1.16
   3-oxotetradecanoyl-CoA + coenzyme A => acetyl-CoA + lauroyl-CoA  (peroxisome)
   Genes: POT1 [I2H4D5_TETBL]

12. acyl-CoA oxidase (dodecanoyl-CoA), EC 1.3.3.6
   lauroyl-CoA + oxygen => hydrogen peroxide + trans-dodec-2-enoyl-CoA  (peroxisome)
   Genes: POX1 [I2H9C7_TETBL]

13. fatty-acid--CoA ligase (dodecanoate), EC 6.2.1.3
   ATP + coenzyme A + laurate <=> AMP + diphosphate + lauroyl-CoA  (peroxisome)
   Genes: FAA2 [I2H3J1_TETBL]

14. acetyl-CoA C-acyltransferase (octanoyl-CoA), EC 2.3.1.16
   3-oxodecanoyl-CoA + coenzyme A => acetyl-CoA + octanoyl-CoA  (peroxisome)
   Genes: POT1 [I2H4D5_TETBL]

15. fatty-acid--CoA ligase (octanoate), EC 6.2.1.3
   ATP + coenzyme A + octanoate <=> AMP + diphosphate + octanoyl-CoA  (peroxisome)
   Genes: FAA2 [I2H3J1_TETBL]

16. acyl-CoA oxidase (octanoyl-CoA), EC 1.3.3.6
   octanoyl-CoA + oxygen => hydrogen peroxide + trans-oct-2-enoyl-CoA  (peroxisome)
   Genes: POX1 [I2H9C7_TETBL]

17. acetyl-CoA C-acyltransferase (decanoyl-CoA), EC 2.3.1.16
   3-oxolauroyl-CoA + coenzyme A => acetyl-CoA + decanoyl-CoA  (peroxisome)
   Genes: POT1 [I2H4D5_TETBL]

18. acyl-CoA oxidase (decanoyl-CoA), EC 1.3.3.6
   decanoyl-CoA + oxygen => hydrogen peroxide + trans-dec-2-enoyl-CoA  (peroxisome)
   Genes: POX1 [I2H9C7_TETBL]

19. fatty-acid--CoA ligase (decanoate), EC 6.2.1.3
   ATP + coenzyme A + decanoate <=> AMP + decanoyl-CoA + diphosphate  (peroxisome)
   Genes: FAA2 [I2H3J1_TETBL]

20. acetyl-Coa carboxylase, EC 6.3.4.14, 6.4.1.2
   acetyl-CoA + ATP + bicarbonate => ADP + H+ + malonyl-CoA + phosphate  (mitochondrion)
   Genes: HFA1 [YMR207C]

21. malonyl-CoA-ACP transacylase, EC 2.3.1.39
   malonyl-CoA + ACP1 <=> carboxyacetyl-ACP + coenzyme A  (mitochondrion)
   Genes: ACP1 [I2H550_TETBL] and MCT1 [I2GYN9_TETBL]

22. B-ketoacyl-ACP synthase (acetoacetyl-ACP), EC 2.3.1.41
   acetyl-ACP + carboxyacetyl-ACP + H+ => carbon dioxide + ACP1 + acetoacetyl-ACP  (mitochondrion)
   Genes: CEM1 [I2H1K7_TETBL] and ACP1 [I2H550_TETBL]

23. 3-oxoacyl-ACP reductase (3-hydroxybutanoyl-ACP), EC 1.1.1.100
   H+ + NADPH + acetoacetyl-ACP => NADP(+) + 3-hydroxybutanoyl-ACP  (mitochondrion)
   Genes: OAR1 [I2H6X6_TETBL]

24. B-ketoacyl-ACP synthase (3-oxo-hexanoyl-ACP), EC 2.3.1.41
   carboxyacetyl-ACP + H+ + butanoyl-ACP => carbon dioxide + ACP1 + 3-oxo-hexanoyl-ACP  (mitochondrion)
   Genes: CEM1 [I2H1K7_TETBL] and ACP1 [I2H550_TETBL]

25. 3-oxoacyl-ACP reductase (3-hydroxyhexanoyl-ACP), EC 1.1.1.100
   H+ + NADPH + 3-oxo-hexanoyl-ACP => NADP(+) + 3-hydroxyhexanoyl-ACP  (mitochondrion)
   Genes: OAR1 [I2H6X6_TETBL]

26. B-ketoacyl-ACP synthase (3-oxo-octanoyl-ACP), EC 2.3.1.41
   carboxyacetyl-ACP + H+ + hexanoyl-ACP => carbon dioxide + ACP1 + 3-oxo-octanoyl-ACP  (mitochondrion)
   Genes: CEM1 [I2H1K7_TETBL] and ACP1 [I2H550_TETBL]

27. 3-oxoacyl-ACP reductase (3-hydroxyoctanoyl-ACP), EC 1.1.1.100
   H+ + NADPH + 3-oxo-octanoyl-ACP => NADP(+) + 3-hydroxyoctanoyl-ACP  (mitochondrion)
   Genes: OAR1 [I2H6X6_TETBL]

28. acetyl-CoA carboxylase, reaction, EC 6.3.4.14
   acetyl-CoA + ATP + bicarbonate => ADP + H+ + malonyl-CoA + phosphate  (cytoplasm)
   Genes: BPL1 [I2H5V8_TETBL] and ACC1 [I2H6X2_TETBL]

29. fatty-acyl-CoA synthase (n-C16:0CoA), EC 2.3.1.86
   acetyl-CoA + 21 H+ + 7 malonyl-CoA + 14 NADPH => 7 carbon dioxide + 7 coenzyme A + 7 H2O + 14 NADP(+) + palmitoyl-CoA  (cytoplasm)
   Genes: FAS1 [I2H9B5_TETBL] and FAS2 [I2H0W1_TETBL]

30. fatty-acyl-CoA synthase (n-C18:0CoA), EC 2.3.1.86
   acetyl-CoA + 24 H+ + 8 malonyl-CoA + 16 NADPH => 8 carbon dioxide + 8 coenzyme A + 8 H2O + 16 NADP(+) + stearoyl-CoA  (cytoplasm)
   Genes: FAS1 [I2H9B5_TETBL] and FAS2 [I2H0W1_TETBL]

31. acyl-CoA oxidase (hexacosanoyl-CoA), EC 1.3.3.6
   hexacosanoyl-CoA + oxygen => hydrogen peroxide + trans-hexacos-2-enoyl-CoA  (peroxisome)
   Genes: POX1 [I2H9C7_TETBL]

32. enoyl-ACP reductase (butanoyl-ACP), EC 1.3.1.104
   H+ + NADPH + trans-but-2-enoyl-ACP => NADP(+) + butanoyl-ACP  (mitochondrion)
   Genes: ETR1 [I2H773_TETBL]

33. enoyl-ACP reductase (hexanoyl-ACP), EC 1.3.1.104
   H+ + NADPH + trans-hex-2-enoyl-ACP => NADP(+) + hexanoyl-ACP  (mitochondrion)
   Genes: ETR1 [I2H773_TETBL]

34. enoyl-ACP reductase (octanoyl-ACP), EC 1.3.1.104
   H+ + NADPH + trans-oct-2-enoyl-ACP => NADP(+) + octanoyl-ACP  (mitochondrion)
   Genes: ETR1 [I2H773_TETBL]

35. B-hydroxyacyl-CoA dehydratase (trans-tetradec-2-enoyl-CoA), EC 4.2.1.134
   (S)-3-hydroxytetradecanoyl-CoA <=> H2O + trans-tetradec-2-enoyl-CoA  (endoplasmic reticulum membrane)
   Genes: PHS1 [I2H147_TETBL]

36. trans-2-enoyl-CoA reductase (n-C14:0CoA), EC 1.3.1.93
   H+ + NADPH + trans-tetradec-2-enoyl-CoA => myristoyl-CoA + NADP(+)  (endoplasmic reticulum membrane)
   Genes: TSC13 [I2GY07_TETBL]

37. fatty-acid--CoA ligase (tetradecanoate), ER membrane, EC 6.2.1.3
   coenzyme A + ATP + myristate <=> myristoyl-CoA + AMP + diphosphate  (endoplasmic reticulum membrane)
   Genes: FAA4 [YMR246W] or FAA1 [I2H2H1_TETBL]

38. B-hydroxyacyl-CoA dehydratase (trans-hexadec-2-enoyl-CoA), EC 4.2.1.134
   (S)-3-hydroxypalmitoyl-CoA <=> H2O + trans-hexadec-2-enoyl-CoA  (endoplasmic reticulum membrane)
   Genes: PHS1 [I2H147_TETBL]

39. trans-2-enoyl-CoA reductase (n-C16:0CoA), EC 1.3.1.93
   H+ + NADPH + trans-hexadec-2-enoyl-CoA => palmitoyl-CoA + NADP(+)  (endoplasmic reticulum membrane)
   Genes: TSC13 [I2GY07_TETBL]

40. elongase II (3-oxooctadecanoyl-CoA), EC 2.3.1.199
   malonyl-CoA + H+ + palmitoyl-CoA => carbon dioxide + coenzyme A + 3-oxooctadecanoyl-CoA  (endoplasmic reticulum membrane)
   Genes: ELO2 [I2H9R8_TETBL]

41. palmitoyl-CoA desaturase (n-C16:0CoA -> n-C16:1CoA), ER membrane, EC 1.14.19.1
   H+ + palmitoyl-CoA + oxygen + NADH => 2 H2O + palmitoleoyl-CoA(4-) + NAD  (endoplasmic reticulum membrane)
   Genes: OLE1 [I2H216_TETBL]

42. fatty-acid--CoA ligase (hexadecenoate), ER membrane, EC 6.2.1.3
   coenzyme A + ATP + palmitoleate <=> palmitoleoyl-CoA(4-) + AMP + diphosphate  (endoplasmic reticulum membrane)
   Genes: FAA4 [YMR246W] or FAA1 [I2H2H1_TETBL]

43. fatty-acid--CoA ligase (hexadecanoate), ER membrane, EC 6.2.1.3
   coenzyme A + ATP + palmitate <=> palmitoyl-CoA + AMP + diphosphate  (endoplasmic reticulum membrane)
   Genes: FAA4 [YMR246W] or FAA1 [I2H2H1_TETBL]

44. B-hydroxyacyl-CoA dehydratase (trans-octadec-2-enoyl-CoA), EC 4.2.1.134
   3-hydroxyoctadecanoyl-CoA <=> H2O + trans-octadec-2-enoyl-CoA  (endoplasmic reticulum membrane)
   Genes: PHS1 [I2H147_TETBL]

45. trans-2-enoyl-CoA reductase (n-C18:0CoA), EC 1.3.1.93
   H+ + NADPH + trans-octadec-2-enoyl-CoA => stearoyl-CoA + NADP(+)  (endoplasmic reticulum membrane)
   Genes: TSC13 [I2GY07_TETBL]

46. elongase II or III (3-oxoicosanoyl-CoA), EC 2.3.1.199
   malonyl-CoA + H+ + stearoyl-CoA => carbon dioxide + coenzyme A + 3-oxoicosanoyl-CoA  (endoplasmic reticulum membrane)
   Genes: ELO2 [I2H9R8_TETBL] or ELO3 [I2H980_TETBL]

47. stearoyl-CoA desaturase (n-C18:0CoA -> n-C18:1CoA), ER membrane, EC 1.14.19.1
   H+ + stearoyl-CoA + oxygen + NADH => 2 H2O + NAD + oleoyl-CoA  (endoplasmic reticulum membrane)
   Genes: OLE1 [I2H216_TETBL]

48. fatty-acid--CoA ligase (octadecenoate), ER membrane, EC 6.2.1.3
   coenzyme A + ATP + oleate <=> oleoyl-CoA + AMP + diphosphate  (endoplasmic reticulum membrane)
   Genes: FAA4 [YMR246W] or FAA1 [I2H2H1_TETBL]

49. fatty-acid--CoA ligase (octadecanoate), ER membrane, EC 6.2.1.3
   coenzyme A + ATP + stearate <=> stearoyl-CoA + AMP + diphosphate  (endoplasmic reticulum membrane)
   Genes: FAA4 [YMR246W] or FAA1 [I2H2H1_TETBL]

50. B-hydroxyacyl-CoA dehydratase (trans-icos-2-enoyl-CoA), EC 4.2.1.134
   3-hydroxyicosanoyl-CoA <=> H2O + trans-icos-2-enoyl-CoA  (endoplasmic reticulum membrane)
   Genes: PHS1 [I2H147_TETBL]

51. trans-2-enoyl-CoA reductase (n-C20:0CoA), EC 1.3.1.93
   H+ + NADPH + trans-icos-2-enoyl-CoA => icosanoyl-CoA + NADP(+)  (endoplasmic reticulum membrane)
   Genes: TSC13 [I2GY07_TETBL]

52. elongase II or III (3-oxodocosanoyl-CoA), EC 2.3.1.199
   malonyl-CoA + H+ + icosanoyl-CoA => carbon dioxide + coenzyme A + 3-oxodocosanoyl-CoA  (endoplasmic reticulum membrane)
   Genes: ELO2 [I2H9R8_TETBL] or ELO3 [I2H980_TETBL]

53. B-hydroxyacyl-CoA dehydratase (trans-docos-2-enoyl-CoA), EC 4.2.1.134
   3-hydroxydocosanoyl-CoA <=> H2O + trans-docos-2-enoyl-CoA  (endoplasmic reticulum membrane)
   Genes: PHS1 [I2H147_TETBL]

54. trans-2-enoyl-CoA reductase (n-C22:0CoA), EC 1.3.1.93
   H+ + NADPH + trans-docos-2-enoyl-CoA => docosanoyl-CoA + NADP(+)  (endoplasmic reticulum membrane)
   Genes: TSC13 [I2GY07_TETBL]

55. elongase II or III (3-oxotetracosanoyl-CoA), EC 2.3.1.199
   malonyl-CoA + H+ + docosanoyl-CoA => carbon dioxide + coenzyme A + 3-oxotetracosanoyl-CoA  (endoplasmic reticulum membrane)
   Genes: ELO2 [I2H9R8_TETBL] or ELO3 [I2H980_TETBL]

56. B-hydroxyacyl-CoA dehydratase (trans-tetracos-2-enoyl-CoA), EC 4.2.1.134
   3-hydroxytetracosanoyl-CoA <=> H2O + trans-tetracos-2-enoyl-CoA  (endoplasmic reticulum membrane)
   Genes: PHS1 [I2H147_TETBL]

57. trans-2-enoyl-CoA reductase (n-C24:0CoA), EC 1.3.1.93
   H+ + NADPH + trans-tetracos-2-enoyl-CoA => tetracosanoyl-CoA + NADP(+)  (endoplasmic reticulum membrane)
   Genes: TSC13 [I2GY07_TETBL]

58. elongase III (3-oxohexacosanoyl-CoA), EC 2.3.1.199
   malonyl-CoA + H+ + tetracosanoyl-CoA => carbon dioxide + coenzyme A + 3-oxohexacosanoyl-CoA  (endoplasmic reticulum membrane)
   Genes: ELO3 [I2H980_TETBL]

59. B-hydroxyacyl-CoA dehydratase (trans-hexacos-2-enoyl-CoA), EC 4.2.1.134
   (S)-3-hydroxyhexacosanoyl-CoA <=> H2O + trans-hexacos-2-enoyl-CoA  (endoplasmic reticulum membrane)
   Genes: PHS1 [I2H147_TETBL]

60. trans-2-enoyl-CoA reductase (n-C26:0CoA), EC 1.3.1.93
   H+ + NADPH + trans-hexacos-2-enoyl-CoA => NADP(+) + hexacosanoyl-CoA  (endoplasmic reticulum membrane)
   Genes: TSC13 [I2GY07_TETBL]

61. fatty-acid--CoA ligase (dodecanoate), ER membrane, EC 6.2.1.3
   coenzyme A + ATP + laurate <=> lauroyl-CoA + AMP + diphosphate  (endoplasmic reticulum membrane)
   Genes: FAA1 [I2H2H1_TETBL]

62. fatty-acid--CoA ligase (dodecanoate), lipid particle, EC 6.2.1.3
   coenzyme A + ATP + laurate <=> diphosphate + AMP + lauroyl-CoA  (lipid particle)
   Genes: FAA1 [I2H2H1_TETBL]

63. fatty-acid--CoA ligase (tetradecanoate), lipid particle, EC 6.2.1.3
   coenzyme A + ATP + myristate <=> diphosphate + AMP + myristoyl-CoA  (lipid particle)
   Genes: FAA4 [YMR246W] or FAA1 [I2H2H1_TETBL]

64. fatty-acid--CoA ligase (hexadecanoate), lipid particle, EC 6.2.1.3
   coenzyme A + ATP + palmitate <=> diphosphate + AMP + palmitoyl-CoA  (lipid particle)
   Genes: FAA4 [YMR246W] or FAA1 [I2H2H1_TETBL]

65. fatty-acid--CoA ligase (hexadecenoate), lipid particle, EC 6.2.1.3
   coenzyme A + ATP + palmitoleate <=> diphosphate + AMP + palmitoleoyl-CoA(4-)  (lipid particle)
   Genes: FAA4 [YMR246W] or FAA1 [I2H2H1_TETBL]

66. fatty-acid--CoA ligase (octadecanoate), lipid particle, EC 6.2.1.3
   coenzyme A + ATP + stearate <=> diphosphate + AMP + stearoyl-CoA  (lipid particle)
   Genes: FAA4 [YMR246W] or FAA1 [I2H2H1_TETBL]

67. fatty-acid--CoA ligase (octadecenoate), lipid particle, EC 6.2.1.3
   coenzyme A + ATP + oleate <=> diphosphate + AMP + oleoyl-CoA  (lipid particle)
   Genes: FAA4 [YMR246W] or FAA1 [I2H2H1_TETBL]

68. fatty-acid--CoA ligase (hexadecenoate), peroxisome, EC 6.2.1.3
   ATP + coenzyme A + palmitoleate <=> AMP + diphosphate + palmitoleoyl-CoA(4-)  (peroxisome)
   Genes: FAA2 [I2H3J1_TETBL]

69. acyl-CoA oxidase (palmitoleoyl-CoA), EC 1.3.3.6
   oxygen + palmitoleoyl-CoA(4-) => hydrogen peroxide + trans-2,cis-9-hexadecadienoyl-CoA  (peroxisome)
   Genes: POX1 [I2H9C7_TETBL]

70. fatty-acid--CoA ligase (octadecanoate), peroxisome, EC 6.2.1.3
   ATP + coenzyme A + stearate <=> AMP + diphosphate + stearoyl-CoA  (peroxisome)
   Genes: FAA2 [I2H3J1_TETBL]

71. acyl-CoA oxidase (octadecanoyl-CoA), EC 1.3.3.6
   oxygen + stearoyl-CoA => hydrogen peroxide + trans-octadec-2-enoyl-CoA  (peroxisome)
   Genes: POX1 [I2H9C7_TETBL]

72. fatty-acid--CoA ligase (octadecenoate), peroxisome, EC 6.2.1.3
   ATP + coenzyme A + oleate <=> AMP + diphosphate + oleoyl-CoA  (peroxisome)
   Genes: FAA2 [I2H3J1_TETBL]

73. acyl-CoA oxidase (oleoyl-CoA), EC 1.3.3.6
   oleoyl-CoA + oxygen => hydrogen peroxide + trans-2,cis-9-octadecadienoyl-CoA  (peroxisome)
   Genes: POX1 [I2H9C7_TETBL]

74. fatty-acid--CoA ligase (arachidate), cell envelope, EC 6.2.1.3
   ATP + coenzyme A + arachidate <=> AMP + diphosphate + icosanoyl-CoA  (cell envelope)
   Genes: FAA3 [YIL009W]

75. fatty-acid--CoA ligase (behenate), cell envelope, EC 6.2.1.3
   ATP + coenzyme A + behenate <=> AMP + diphosphate + docosanoyl-CoA  (cell envelope)
   Genes: FAA3 [YIL009W]

76. fatty-acid--CoA ligase (lignoceric acid), cell envelope, EC 6.2.1.3
   ATP + coenzyme A + lignoceric acid <=> AMP + diphosphate + tetracosanoyl-CoA  (cell envelope)
   Genes: FAA3 [YIL009W]

77. fatty-acid--CoA ligase (cerotic acid), cell envelope, EC 6.2.1.3
   ATP + coenzyme A + cerotic acid <=> AMP + diphosphate + hexacosanoyl-CoA  (cell envelope)
   Genes: FAA3 [YIL009W]

78. acetyl-CoA C-acyltransferase (acetyl-CoA), EC 2.3.1.16
   coenzyme A + acetoacetyl-CoA => 2 acetyl-CoA  (peroxisome)
   Genes: POT1 [I2H4D5_TETBL]

79. acetyl-CoA C-acyltransferase (butanoyl-CoA), EC 2.3.1.16
   coenzyme A + 3-oxohexanoyl-CoA => acetyl-CoA + butanoyl-CoA  (peroxisome)
   Genes: POT1 [I2H4D5_TETBL]

80. acyl-CoA oxidase (butanoyl-CoA), EC 1.3.3.6
   oxygen + butanoyl-CoA => hydrogen peroxide + but-2-enoyl-CoA  (peroxisome)
   Genes: POX1 [I2H9C7_TETBL]

81. acetyl-CoA C-acyltransferase (hexanoyl-CoA), EC 2.3.1.16
   coenzyme A + 3-oxooctanoyl-CoA => acetyl-CoA + hexanoyl-CoA  (peroxisome)
   Genes: POT1 [I2H4D5_TETBL]

82. acyl-CoA oxidase (hexanoyl-CoA), EC 1.3.3.6
   oxygen + hexanoyl-CoA => hydrogen peroxide + trans-hex-2-enoyl-CoA  (peroxisome)
   Genes: POX1 [I2H9C7_TETBL]

83. acetyl-CoA C-acyltransferase (stearoyl-CoA), EC 2.3.1.16
   coenzyme A + 3-oxoicosanoyl-CoA => acetyl-CoA + stearoyl-CoA  (peroxisome)
   Genes: POT1 [I2H4D5_TETBL]

84. acetyl-CoA C-acyltransferase (icosanoyl-CoA), EC 2.3.1.16
   coenzyme A + 3-oxodocosanoyl-CoA => acetyl-CoA + icosanoyl-CoA  (peroxisome)
   Genes: POT1 [I2H4D5_TETBL]

85. acyl-CoA oxidase (icosanoyl-CoA), EC 1.3.3.6
   oxygen + icosanoyl-CoA => hydrogen peroxide + trans-icos-2-enoyl-CoA  (peroxisome)
   Genes: POX1 [I2H9C7_TETBL]

86. acetyl-CoA C-acyltransferase (docosanoyl-CoA), EC 2.3.1.16
   coenzyme A + 3-oxotetracosanoyl-CoA => acetyl-CoA + docosanoyl-CoA  (peroxisome)
   Genes: POT1 [I2H4D5_TETBL]

87. acyl-CoA oxidase (docosanoyl-CoA), EC 1.3.3.6
   oxygen + docosanoyl-CoA => hydrogen peroxide + trans-docos-2-enoyl-CoA  (peroxisome)
   Genes: POX1 [I2H9C7_TETBL]

88. acetyl-CoA C-acyltransferase (cis-tetradec-7-enoyl-CoA), EC 2.3.1.16
   coenzyme A + 3-oxo-cis-hexadec-9-enoyl-CoA => acetyl-CoA + cis-tetradec-7-enoyl-CoA  (peroxisome)
   Genes: POT1 [I2H4D5_TETBL]

89. acyl-CoA oxidase (cis-tetradec-7-enoyl-CoA), EC 1.3.3.6
   oxygen + cis-tetradec-7-enoyl-CoA => hydrogen peroxide + trans-2,cis-7-tetradecadienoyl-CoA  (peroxisome)
   Genes: POX1 [I2H9C7_TETBL]

90. acetyl-CoA C-acyltransferase (cis-dodec-5-enoyl-CoA), EC 2.3.1.16
   coenzyme A + 3-oxo-cis-tetradec-7-enoyl-CoA => acetyl-CoA + cis-dodec-5-enoyl-CoA  (peroxisome)
   Genes: POT1 [I2H4D5_TETBL]

91. acyl-CoA oxidase (cis-dodec-5-enoyl-CoA), EC 1.3.3.6
   oxygen + cis-dodec-5-enoyl-CoA => hydrogen peroxide + trans-2,cis-5-dodecadienoyl-CoA  (peroxisome)
   Genes: POX1 [I2H9C7_TETBL]

92. acetyl-CoA C-acyltransferase (cis-dec-3-enoyl-CoA), EC 2.3.1.16
   coenzyme A + 3-oxo-cis-dodec-5-enoyl-CoA => acetyl-CoA + cis-dec-3-enoyl-CoA  (peroxisome)
   Genes: POT1 [I2H4D5_TETBL]

93. acetyl-CoA C-acyltransferase (cis-hexadec-7-enoyl-CoA), EC 2.3.1.16
   coenzyme A + 3-oxo-cis-octadec-9-enoyl-CoA => acetyl-CoA + cis-hexadec-7-enoyl-CoA  (peroxisome)
   Genes: POT1 [I2H4D5_TETBL]

94. acyl-CoA oxidase (cis-hexadec-7-enoyl-CoA), EC 1.3.3.6
   oxygen + cis-hexadec-7-enoyl-CoA => hydrogen peroxide + trans-2,cis-7-hexadecadienoyl-CoA  (peroxisome)
   Genes: POX1 [I2H9C7_TETBL]

95. acetyl-CoA C-acyltransferase (cis-tetradec-5-enoyl-CoA), EC 2.3.1.16
   coenzyme A + 3-oxo-cis-hexadec-7-enoyl-CoA => acetyl-CoA + cis-tetradec-5-enoyl-CoA  (peroxisome)
   Genes: POT1 [I2H4D5_TETBL]

96. acyl-CoA oxidase (cis-tetradec-5-enoyl-CoA), EC 1.3.3.6
   oxygen + cis-tetradec-5-enoyl-CoA => hydrogen peroxide + trans-2,cis-5-tetradecadienoyl-CoA  (peroxisome)
   Genes: POX1 [I2H9C7_TETBL]

97. acetyl-CoA C-acyltransferase (cis-dodec-3-enoyl-CoA), EC 2.3.1.16
   coenzyme A + 3-oxo-cis-tetradec-5-enoyl-CoA => acetyl-CoA + cis-dodec-3-enoyl-CoA  (peroxisome)
   Genes: POT1 [I2H4D5_TETBL]

Genes: POT1, ERG10, HFA1, BPL1, ACC1, POX1, FAA2, ACP1, MCT1, FAS1, FAS2, CEM1, OAR1, ETR1, ELO2, ELO3, PHS1, TSC13, OLE1, FAA1, FAA4, FAA3